A KEGG organism pathway
Organism: Hymenobacter sediminicola (Prokaryotes > Bacteria > Bacteroidota > Hymenobacter)
The steps and any description are KEGG's general ones. This genome's genes are matched to them by orthology.
Only part of this genome's gene assignments is listed here.

Reaction sequence 1
Step 1: Pyruvate + Thiamin diphosphate => 2-(alpha-Hydroxyethyl)thiamine diphosphate. Pyruvate + Thiamin diphosphate <=> 2-(alpha-Hydroxyethyl)thiamine diphosphate + CO2 (R00014, EC 1.2.4.1). Catalysed by pyruvate dehydrogenase E1 component subunit alpha: pdhA (H4317_00095); pyruvate dehydrogenase E1 component subunit beta: H4317_11460.
Step 2: 2-(alpha-Hydroxyethyl)thiamine diphosphate + Enzyme N6-(lipoyl)lysine <=> [Dihydrolipoyllysine-residue acetyltransferase] S-acetyldihydrolipoyllysine + Thiamin diphosphate (R03270, EC 1.2.4.1). Catalysed by pyruvate dehydrogenase E1 component subunit alpha: pdhA; pyruvate dehydrogenase E1 component subunit beta: H4317_11460.
Step 3: [Dihydrolipoyllysine-residue acetyltransferase] S-acetyldihydrolipoyllysine <=> Acetyl-CoA + Enzyme N6-(dihydrolipoyl)lysine. Acetyl-CoA + Enzyme N6-(dihydrolipoyl)lysine <=> CoA + [Dihydrolipoyllysine-residue acetyltransferase] S-acetyldihydrolipoyllysine (R02569, EC 2.3.1.12). Catalysed by pyruvate dehydrogenase E2 component (dihydrolipoyllysine-residue acetyltransferase): H4317_06740.
  Alternative to steps 1-3: Pyruvate => Acetyl-CoA. Pyruvate + CoA + NAD+ <=> Acetyl-CoA + CO2 + NADH + H+ (R00209, EC 1.2.1.104). Catalysed by pyruvate dehydrogenase E1 component subunit alpha: pdhA; pyruvate dehydrogenase E1 component subunit beta: H4317_11460; dihydrolipoyl dehydrogenase: lpdA (H4317_01970), lpdA (H4317_14050); pyruvate dehydrogenase E2 component (dihydrolipoyllysine-residue acetyltransferase): H4317_06740.
Step 4: Enzyme N6-(dihydrolipoyl)lysine <=> Enzyme N6-(lipoyl)lysine. Enzyme N6-(dihydrolipoyl)lysine + NAD+ <=> Enzyme N6-(lipoyl)lysine + NADH + H+ (R07618, EC 1.8.1.4). Catalysed by dihydrolipoyl dehydrogenase: lpdA.

Further reactions
  (S)-Malate <=> Pyruvate + CO2. (S)-Malate + NADP+ <=> Pyruvate + CO2 + NADPH + H+ (R00216, EC 1.1.1.40). Catalysed by malate dehydrogenase (oxaloacetate-decarboxylating)(NADP+): H4317_02440.
  Oxaloacetate <=> (S)-Malate. (S)-Malate + NAD+ <=> Oxaloacetate + NADH + H+ (R00342, EC 1.1.1.37). Catalysed by malate dehydrogenase: mdh (H4317_14885).
  Phosphoenolpyruvate => Pyruvate. ATP + Pyruvate <=> ADP + Phosphoenolpyruvate (R00200, EC 2.7.1.40). Catalysed by pyruvate kinase: pyk (H4317_15395).
  Acetyl phosphate => Acetate. Acetyl phosphate + H2O <=> Acetate + Orthophosphate (R00317, EC 3.6.1.7). Catalysed by acylphosphatase: H4317_15535.
  Acetate <=> Acetyl adenylate. ATP + Acetate <=> Diphosphate + Acetyl adenylate (R00316, EC 6.2.1.1). Catalysed by acetyl-CoA synthetase: acs (H4317_10300).
  Acetyl adenylate <=> Acetyl-CoA. Acetyl adenylate + CoA <=> AMP + Acetyl-CoA (R00236, EC 6.2.1.1). Catalysed by acetyl-CoA synthetase: acs.
  Acetyl-CoA => Acetoacetyl-CoA. 2 Acetyl-CoA <=> CoA + Acetoacetyl-CoA (R00238, EC 2.3.1.9). Catalysed by acetyl-CoA C-acetyltransferase: H4317_11290.
  Acetyl-CoA => (S)-Malate. (S)-Malate + CoA <=> Acetyl-CoA + H2O + Glyoxylate (R00472, EC 2.3.3.9). Catalysed by malate synthase: aceB (H4317_05415).
  Pyruvate => Oxaloacetate. ATP + Pyruvate + HCO3- <=> ADP + Orthophosphate + Oxaloacetate (R00344, EC 6.4.1.1). Catalysed by pyruvate carboxylase: H4317_11860.
  Pyruvate => Acetate. Pyruvate + Ubiquinone + H2O <=> Acetate + Ubiquinol + CO2 (R03145, EC 1.2.5.1). Catalysed by pyruvate dehydrogenase (quinone): poxB (H4317_04995).
  Acetyl-CoA => Malonyl-CoA. ATP + Acetyl-CoA + HCO3- <=> ADP + Orthophosphate + Malonyl-CoA (R00742, EC 6.4.1.2). Catalysed by acetyl-CoA carboxylase, biotin carboxylase subunit: accC (H4317_09610), accC (H4317_10805); acetyl-CoA carboxylase carboxyl transferase subunit alpha: H4317_08670; acetyl-CoA carboxylase carboxyl transferase subunit beta: H4317_04615; acetyl-CoA carboxylase biotin carboxyl carrier protein: accB (H4317_10800).
  (R)-Lactate <=> Pyruvate. (R)-Lactate + NAD+ <=> Pyruvate + NADH + H+ (R00704, EC 1.1.1.28). Catalysed by D-lactate dehydrogenase: H4317_09185.
  Oxaloacetate <=> Phosphoenolpyruvate. ATP + Oxaloacetate <=> ADP + Phosphoenolpyruvate + CO2 (R00341, EC 4.1.1.49). Catalysed by phosphoenolpyruvate carboxykinase (ATP): pckA (H4317_00605), pckA (H4317_08725).
  Phosphoenolpyruvate => Pyruvate. Nucleoside triphosphate + Pyruvate <=> NDP + Phosphoenolpyruvate (R02320, EC 2.7.1.40). Catalysed by pyruvate kinase: pyk.
  (S)-Malate <=> Fumarate. (S)-Malate <=> Fumarate + H2O (R01082, EC 4.2.1.2). Catalysed by fumarate hydratase, class II: fumC (H4317_00625).
  (S)-Malate <=> Oxaloacetate. (S)-Malate + FAD <=> Oxaloacetate + FADH2 (R01257, EC 1.1.5.4). Catalysed by malate dehydrogenase (quinone): H4317_12770.
  Ethanol <=> Acetaldehyde. Ethanol + NADP+ <=> Acetaldehyde + NADPH + H+ (R00746, EC 1.1.1.2). Catalysed by alcohol dehydrogenase (NADP+): H4317_11405, H4317_16100.
  Acetaldehyde <=> Acetate. Acetaldehyde + NAD+ + H2O <=> Acetate + NADH + H+ (R00710, EC 1.2.1.3). Catalysed by aldehyde dehydrogenase (NAD+): H4317_02070.
  (R)-S-Lactoylglutathione => (R)-Lactate. (R)-S-Lactoylglutathione + H2O <=> Glutathione + (R)-Lactate (R01736, EC 3.1.2.6). Catalysed by hydroxyacylglutathione hydrolase: H4317_16775.

Name of this pathway: Pyruvate metabolism - Hymenobacter sediminicola
KEGG pathway hsk00620
Class: Metabolism > Carbohydrate metabolism

Modules complete in this genome
  Pyruvate oxidation, pyruvate => acetyl-CoA (M00307)
